Flagellar assembly - Alistipes dispar
KEGG pathway ada02040
Organism: Alistipes dispar (Prokaryotes > Bacteria > Bacteroidota > Alistipes)
Genes are placed on KEGG's reference pathway by orthology. The organism may not use every step.
Class: Cellular Processes > Cell motility

Genes:
  A5CPEGH6_06870: RNA polymerase sigma factor RpoD [K03086]
  rpoN (A5CPEGH6_17850): RNA polymerase sigma-54 factor [K03092]
